FMN biosynthesis in Pseudomonas taiwanensis

Class: Cofactor biosynthesis. Proteins placed by automatic annotation (unreviewed entries).

Sub-pathway: FMN from riboflavin (ATP route)
Step 1 of 1: riboflavin kinase (EC 2.7.1.26); FAD synthase (EC 2.7.7.2). Genes: ribF (ICN73_03430, A0A7L9GHF7)
  riboflavin + ATP = FMN + ADP + H(+) [RHEA:14357]
  FMN + ATP + H(+) = FAD + diphosphate [RHEA:17237]
